2494702.15 (emmamglass/ProbioticsAndWomensHealth): Selenocompound metabolism
Organism: Enterobacter huaxiensis
10 reactions and 36 genes.
The model file names no subsystems; reactions are grouped by the subsystem or pathway that their identifiers have in BiGG, VMH, KEGG or MetaCyc, so a group may be only a fragment of its pathway.
Identifiers like mche:BB28_13670 are KEGG genes, often of other species, which seem to stand in for this genome's matching genes.

reaction | equation | compartment | EC | gene rule | PMID
Hydrogen selenide:NADP+ oxidoreductase | Selenite + 3 NADPH + 4 H+ ⇌ Selenide + 3 H2O + 3 NADP | cytosol | 1.8.1.-, 1.8.1.9 | mche:BB28_13670 or chy:CHY_0560 or nmg:Nmag_0784 or eas:Entas_1399 or tac:Ta0984 or hdl:HALDL1_09755 or sali:L593_11230 or git:C6V83_10585 or elm:ELI_0642 | -
Selenide,Water Dikinase | H2O + ATP + Selenide ⇌ Phosphate + AMP + H+ + Selenophosphate | cytosol | 2.7.9.3 | ebg:FAI37_20395 or spiu:SPICUR_01395 | -
Selenocysteine synthase | Selenophosphate + L-Seryl-tRNA(Sec) ⇌ L-Selenocysteinyl-tRNA(Sec) + Phosphate + 2 H+ | cytosol | 2.9.1.1 | ecls:LI67_003465 or eec:EcWSU1_00145 | -
methaneselenol:NADP+ oxidoreductase | Methylselenic acid + 2 NADPH + 3 H+ ⇌ Methaneselenol + 2 H2O + 2 NADP | cytosol | 1.8.1.9 | mche:BB28_13670 or chy:CHY_0560 or nmg:Nmag_0784 or eas:Entas_1399 or tac:Ta0984 or hdl:HALDL1_09755 or sali:L593_11230 or git:C6V83_10585 or elm:ELI_0642 | -
Se-methyl-L-selenocysteine methaneselenol-lyase (deaminating; pyruvate-forming) | H2O + Se-Methylselenocysteine ⇌ NH3 + Pyruvate + Methaneselenol | cytosol | 4.4.1.16 | lni:CWR52_02685 | -
Selenocystathionine L-homocysteine-lyase (deaminating) | Selenocystathionine + H2O ⇌ Selenohomocysteine + NH3 + Pyruvate | cytosol | 4.4.1.8 | enx:NI40_018620 or enx:NI40_009790 or ecln:ECNIH4_03195 or tta:Theth_1508 | -
5-methyltetrahydropteroyltri-L-glutamate:L-selenohomocysteine Se-methyltransferase | 5-Methyltetrahydropteroyltri-L-glutamate + Selenohomocysteine ⇌ Tetrahydropteroyltri-L-glutamate + Selenomethionine | cytosol | 2.1.1.13, 2.1.1.14 | daa:AKL17_2636 or enx:NI40_021255 or ebg:FAI37_18370 or eau:DI57_17335 or eclz:LI64_10525 | -
Selenomethionine methanethiol-lyase (deaminating) | Selenomethionine + H2O ⇌ Methaneselenol + NH3 + 2-Oxobutyrate | cytosol | 4.4.1.1, 4.4.1.11 | lni:CWR52_02685 | -
O-phosphorylhomoserine phosphate-lyase (adding selenocysteine) | Selenocysteine + O-Phosphorylhomoserine ⇌ Phosphate + Selenocystathionine | cytosol | 2.5.1.48 | eclx:LI66_22200 | -
ATP:selenate adenylyltransferase | Selenate + ATP ⇌ Adenylylselenate + PPi | cytosol | 2.7.7.4 | maqu:Maq22A_c18930 or mtea:DK419_27425 or enx:NI40_017640 or rpe:RPE_1761 or anc:GBB76_10480 or alus:STSP2_00020 or actp:B6G06_02445 or eclg:EC036_35210 or ksc:CD178_02331 or lse:F1C12_08755 or nio:NITINOP_1277 or fpla:A4U99_03100 | -

Genes: enx:NI40_018620, enx:NI40_009790, ecln:ECNIH4_03195, tta:Theth_1508, mche:BB28_13670, chy:CHY_0560, nmg:Nmag_0784, eas:Entas_1399, tac:Ta0984, hdl:HALDL1_09755, sali:L593_11230, git:C6V83_10585, elm:ELI_0642, eclx:LI66_22200, daa:AKL17_2636, enx:NI40_021255, ebg:FAI37_18370, eau:DI57_17335, eclz:LI64_10525, maqu:Maq22A_c18930, mtea:DK419_27425, enx:NI40_017640, rpe:RPE_1761, anc:GBB76_10480, alus:STSP2_00020, actp:B6G06_02445, eclg:EC036_35210, ksc:CD178_02331, lse:F1C12_08755, nio:NITINOP_1277, fpla:A4U99_03100, ecls:LI67_003465, eec:EcWSU1_00145, lni:CWR52_02685, ebg:FAI37_20395, spiu:SPICUR_01395